L-valine biosynthesis in Pichia inconspicua

Class: Amino-acid biosynthesis. Proteins placed by automatic annotation (unreviewed entries).

Sub-pathway: L-valine from pyruvate
Step 1 of 4: acetolactate synthase (EC 2.2.1.6). Genes: CANINC_004383 (A0A4T0WXB5)
  2 pyruvate + H(+) = (2S)-2-acetolactate + CO2 [RHEA:25249]
Step 2 of 4: ketol-acid reductoisomerase (NADP(+)) (EC 1.1.1.86); ketol-acid reductoisomerase [NAD(P)(+)] (EC 1.1.1.383). Genes: CANINC_002499 (A0A4T0X2H9)
  (2R)-2,3-dihydroxy-3-methylbutanoate + NADP(+) = (2S)-2-acetolactate + NADPH + H(+) [RHEA:22068]
  (2R,3R)-2,3-dihydroxy-3-methylpentanoate + NADP(+) = (S)-2-ethyl-2-hydroxy-3-oxobutanoate + NADPH + H(+) [RHEA:13493]
Step 3 of 4: dihydroxy-acid dehydratase (EC 4.2.1.9). Genes: CANINC_001794 (A0A4T0X3B5)
  (2R)-2,3-dihydroxy-3-methylbutanoate = 3-methyl-2-oxobutanoate + H2O [RHEA:24809]
  (2R,3R)-2,3-dihydroxy-3-methylpentanoate = (S)-3-methyl-2-oxopentanoate + H2O [RHEA:27694]

Not placed at a step:
Other members. Genes: CANINC_003472 (A0A4T0WYN2)
